MapMan bin: Cellular respiration > oxidative phosphorylation > NADH dehydrogenase complex > non-core modules > component P1
Species: Medicago truncatula
Database: MapMan bin assignment (PLAZA 5.0)
Identifier: 2.4.1.4.8
Parent bin: Cellular respiration > oxidative phosphorylation > NADH dehydrogenase complex > non-core modules

Genes assigned to this bin (1):
- Medtr8g080630
